Organism: Petunia axillaris
Source: MapMan bin assignment (PLAZA 5.0)

Catalyst (21):
Peaxi162Scf00045g01436, Peaxi162Scf00544g01012, Peaxi162Scf00548g00659, Peaxi162Scf00825g00236, Peaxi162Scf00129g01038, Peaxi162Scf00165g00615, Peaxi162Scf00993g00331, Peaxi162Scf00362g00960, Peaxi162Scf00120g10023, Peaxi162Scf00400g00075, Peaxi162Scf00082g00021, Peaxi162Scf00069g00214, Peaxi162Scf00540g00422, Peaxi162Scf00237g00005, Peaxi162Scf00538g00054, Peaxi162Scf00362g00840, Peaxi162Scf00000g00497, Peaxi162Scf00016g01634, Peaxi162Scf01221g00026, Peaxi162Scf00341g00049, Peaxi162Scf00026g00009

Catalyst (24):
Peaxi162Scf00842g00418, Peaxi162Scf01133g00014, Peaxi162Scf00339g00004, Peaxi162Scf00045g01826, Peaxi162Scf00299g00847, Peaxi162Scf00683g00146, Peaxi162Scf00021g01721, Peaxi162Scf00247g00003, Peaxi162Scf00744g00356, Peaxi162Scf00081g02735, Peaxi162Scf00811g00112, Peaxi162Scf00562g00024, Peaxi162Scf00440g00111, Peaxi162Scf01372g00036, Peaxi162Scf00487g00217, Peaxi162Scf00149g01015, Peaxi162Scf00487g00114, Peaxi162Scf00680g00417, Peaxi162Scf01063g00114, Peaxi162Scf00003g05237, Peaxi162Scf00001g00604, Peaxi162Scf00204g00097, Peaxi162Scf00003g05239, Peaxi162Scf00286g00929

Nascent polypeptide chaperone (1):
Peaxi162Scf00235g00727

Peptidyl-prolyl isomerase (4):
Peaxi162Scf00106g00427 Peaxi162Scf00272g00828 Peaxi162Scf00362g01151 Peaxi162Scf00799g00517

MapMan bin: Protein modification > protein folding
Identifier: 18.13
Parent bin: Protein modification
Child terms with annotated genes: Protein modification > protein folding > protein folding catalyst (Cyclophilin) (21); Protein modification > protein folding > protein folding catalyst (FKBP) (24); Protein modification > protein folding > nascent polypeptide chaperone (TF) (1); Protein modification > protein folding > peptidyl-prolyl isomerase (Parvulin) (4)
